Organism: Methylovirgula ligni. Proteins placed by automatic annotation (unreviewed entries).

Sub-pathway: FMN from riboflavin (ATP route)
Step 1 of 1: riboflavin kinase (EC 2.7.1.26); FAD synthase (EC 2.7.7.2). Genes: DES32_2447 (A0A3D9YV44)
  riboflavin + ATP = FMN + ADP + H(+) [RHEA:14357]
  FMN + ATP + H(+) = FAD + diphosphate [RHEA:17237]

Pathway: FMN biosynthesis (cofactor biosynthesis) in Methylovirgula ligni.
